MapMan bin: Protein modification > phosphorylation > TKL protein kinase superfamily > RLCK-VII receptor-like protein kinase families > receptor-like protein kinase (RLCK-VIIb)
Species: Vanilla planifolia
Database: MapMan bin assignment (PLAZA 5.0)
Identifier: 18.4.1.37.2
Parent bin: Protein modification > phosphorylation > TKL protein kinase superfamily > RLCK-VII receptor-like protein kinase families

Genes assigned to this bin (1):
- HPP92_016980
